Tricarboxylic acid cycle in Gymnopilus dilepis

Class: Carbohydrate metabolism. Proteins placed by automatic annotation (unreviewed entries).

Sub-pathway: succinate from succinyl-CoA (ligase route)
Step 1 of 1: succinate--CoA ligase (ADP-forming) (EC 6.2.1.5). Genes: CVT26_010342 (A0A409W4V2), CVT26_000431 (A0A409Y2G8)
  succinate + ATP + CoA = succinyl-CoA + ADP + phosphate [RHEA:17661]

Sub-pathway: fumarate from succinate (eukaryal route)
Step 1 of 1: succinate dehydrogenase (EC 1.3.5.1). Genes: CVT26_015010 (A0A409YNJ1), CVT26_001180 (A0A409YUJ9)
  a quinone + succinate = fumarate + a quinol [RHEA:40523]
